Siroheme biosynthesis in Amaricoccus solimangrovi

Class: Porphyrin-containing compound metabolism. Proteins placed by automatic annotation (unreviewed entries).

Sub-pathway: sirohydrochlorin from precorrin-2
Step 1 of 1: precorrin-2 dehydrogenase (EC 1.3.1.76). Genes: cobA (FJM51_00855, A0A501WY18), cobA (FJM51_09245, A0A501WZA9)
  precorrin-2 + NAD(+) = sirohydrochlorin + NADH + 2 H(+) [RHEA:15613]

Not placed at a step:
Other members. Genes: cobA (FJM51_00110, A0A501X0R3)
